Organism: Oryza brachyantha
Source: PlantRegMap
Method: promoter motif matches that lie in conserved elements or pass the FunTFBS conservation filter

Targets with a functional binding site (FunTFBS) (29):
OB01G11490, OB01G12360, OB01G13080, OB01G21670, OB01G24910, OB01G44280, OB01G55180, OB02G18370, OB02G19850, OB03G19970, OB03G23530, OB03G28500, OB03G33570, OB03G40260, OB04G12940, OB05G15550, OB05G22630, OB05G22770, OB06G12240, OB06G18140, OB06G21630, OB06G23130, OB06G33540, OB07G13040, OB07G19900,
OB09G16240, OB10G24980, OB12G17020, OB12G24160

Targets with a motif in a conserved element (28):
EPlOBRG00000000967, EPlOBRG00000001117, EPlOBRG00000001463, OB01G23430, OB01G24780, OB01G25460, OB01G29270, OB02G12400, OB02G15410, OB03G19690, OB03G20160, OB03G25660, OB03G35890, OB03G39950, OB03G41430, OB04G36760, OB05G11830, OB05G16160, OB05G34820, OB06G21170, OB06G21320, OB06G30320, OB06G32430, OB07G32190, OB08G13290,
OB08G14510, OB10G17850, OB11G17170

Regulon: OB06G31100 targets
